Mycolic acid biosynthesis - Niveispirillum cyanobacteriorum
KEGG pathway ncb00074
Organism: Niveispirillum cyanobacteriorum (Prokaryotes > Bacteria > Alphaproteobacteria > Niveispirillum)
Projected from a reference pathway through KEGG orthologs, so not all of it need apply to this organism.
Class: Metabolism > Lipid metabolism

[Reactions]
  Malonyl-CoA + Acyl-carrier protein => Malonyl-[acyl-carrier protein]. Malonyl-CoA + Acyl-carrier protein <=> CoA + Malonyl-[acyl-carrier protein] (R01626, EC 2.3.1.39). Catalysed by [acyl-carrier-protein] S-malonyltransferase: fabD (C0V82_02850).
  Apo-[acyl-carrier protein] => Acyl-carrier protein. CoA + Apo-[acyl-carrier protein] <=> Adenosine 3',5'-bisphosphate + Acyl-carrier protein (R01625, EC 2.7.8.7). Catalysed by holo-[acyl-carrier protein] synthase: C0V82_02950.

[Other genes on the map]
  C0V82_02860: acyl carrier protein [K02078]
  C0V82_06330: acyl carrier protein [K02078]
  C0V82_16665: hypothetical protein [K02078]
  C0V82_26525: acyl carrier protein [K02078]
